A KEGG organism pathway
Organism: Paramuribaculum intestinale (Prokaryotes > Bacteria > Bacteroidota > Paramuribaculum)
Derived from the reference map by orthology, which does not show that the pathway is active here.
Only part of this genome's gene assignments is listed here.

## Genes
* dnaK (NF347_00215): molecular chaperone DnaK [K04043]
* groL (NF347_10110): chaperonin GroEL [K04077; EC 5.6.1.7]
* htpG (NF347_01480): molecular chaperone HtpG [K04079]

Name of this pathway: Integrated stress response (ISR) signaling pathway - Paramuribaculum intestinale
KEGG pathway pii04156
Class: Cellular Processes > Cell growth and death
